Cysteine biosynthesis in Kineosporiaceae bacterium SCSIO 59966

Genome GCA_020881835.1 (Actinomycetota); 3 of 8 orthologous groups present.

- CysI, Sulfite reductase beta subunit (hemoprotein) (COG0155; EC 1.8.1.2): HJG43_03930 (UER53844.1, 281 aa)
- CysE, Serine acetyltransferase (COG1045; EC 2.3.1.30): HJG43_00420 (UER53267.1, 197 aa)
- CysK, Cysteine synthase (COG0031; EC 2.5.1.47): HJG43_00415 (UER55580.1, 310 aa), HJG43_11665 (UER55083.1, 457 aa)
Not found in this genome: CysN (COG2895), MET3 (COG2046), CysC (COG0529), CysH (COG0175), CysJ (COG0369)
